Pathway: RNA degradation - Ornithorhynchus anatinus (platypus)
KEGG pathway oaa03018
Organism: Ornithorhynchus anatinus (platypus) (Eukaryotes > Animals > Mammals > Monotremata)
Derived from the reference map by orthology, which does not show that the pathway is active here.
Class: Genetic Information Processing > Folding, sorting and degradation

[Interactions and regulation (reference wiring, genes placed by orthology)]
PAN2 binds PAN3.
PABPC1/PABPC4 binds TOB2 group (TOB2, BTG1, BTG4, TOB1, BTG3).
PABPC1/PABPC4 activates PAN3 by binding.
PABPC1/PABPC4 activates CNOT7/CNOT8.

[Genes]
100084391: scavenger mRNA-decapping enzyme DcpS-like [K12584; EC 3.6.1.59]
EXOSC1 (100073919): exosome complex component CSL4-like [K07573]
EXOSC2 (100075716): exosome complex component RRP4-like [K03679]
EXOSC3 (100080422): exosome complex component RRP40-like [K03681]
DIS3 (100084008): DIS3 mitotic control homolog (S. cerevisiae) [K12585; EC 3.1.13.-]
EXOSC8 (100080908): exosome complex component RRP43-like [K12586]
EXOSC7 (100681439): exosome complex component RRP42-like [K12589]
EXOSC4 (100093511): exosome complex component RRP41-like [K11600]
EXOSC9 (100082337): exosome complex component RRP45-like [K03678]
EXOSC10 (100079684): exosome component 10 [K12591; EC 3.1.13.-]
C1D (100078435): nuclear nucleic acid-binding protein C1D-like [K12592]
MPHOSPH6 (100077084): M-phase phosphoprotein 6-like [K12593]
TENT4A (100089694): DNA polymerase sigma-like [K03514; EC 2.7.7.19]
ZCCHC7 (100078543): zinc finger CCHC domain-containing protein 7-like [K12597]
MTREX (100083276): superkiller viralicidic activity 2-like 2 (S. cerevisiae) [K12598; EC 5.6.2.6]
SKIC2 (100081370): helicase SKI2W-like [K12599; EC 5.6.2.6]
TTC37 (100085860): tetratricopeptide repeat domain 37 [K12600]
SKIC8 (100082858): WD repeat-containing protein 61-like [K12602]
CNOT6L (100075507): CCR4-NOT transcription complex, subunit 6-like [K12603; EC 3.1.13.4]
CNOT6 (100074018): CCR4-NOT transcription complex, subunit 6 [K12603; EC 3.1.13.4]
CNOT1 (100074556): CCR4-NOT transcription complex, subunit 1 [K12604]
CNOT2 (100081448): CCR4-NOT transcription complex, subunit 2 [K12605]
CNOT4 (100081604): CCR4-NOT transcription complex, subunit 4 [K10643; EC 2.3.2.27]
CNOT7 (100077639): CCR4-NOT transcription complex subunit 7-like [K12581]
CNOT8 (100075260): CCR4-NOT transcription complex subunit 8-like [K12581]
100681619: cell differentiation protein RCD1 homolog [K12606]
CNOT10 (100077941): CCR4-NOT transcription complex subunit 10-like [K12607]
DHX36 (100080611): DEAH (Asp-Glu-Ala-His) box polypeptide 36 [K14442; EC 5.6.2.6]
PARN (100074145): poly(A)-specific ribonuclease PARN-like [K01148; EC 3.1.13.4]
100086173: poly(A)-specific ribonuclease PARN-like [K01148; EC 3.1.13.4]
TOB2 (100075807): protein Tob2-like [K14443]
BTG1 (100082540): protein BTG1-like [K14443]
BTG4 (100086417): maternal B9.15 protein-like [K14443]
TOB1 (100090471): protein Tob1-like [K14443]
BTG3 (100090433): protein BTG3-like [K14443]
PABPC1 (100077488): polyadenylate-binding protein 1-like [K13126]
PABPC4 (100085232): poly(A) binding protein, cytoplasmic 4 (inducible form) [K13126]
PAN2 (100083102): PAN2 poly(A) specific ribonuclease subunit homolog (S. cerevisiae) [K12571; EC 3.1.13.4]
PAN3 (100090479): PAN3 poly(A) specific ribonuclease subunit homolog (S. cerevisiae) [K12572]
DCP1B (100083364): mRNA-decapping enzyme 1B-like [K12611; EC 3.-.-.-]
DCP2 (100075661): DCP2 decapping enzyme homolog (S. cerevisiae) [K12613; EC 3.6.1.62]
DDX6 (100085964): DEAD (Asp-Glu-Ala-Asp) box helicase 6 [K12614; EC 5.6.2.7]
100681192: enhancer of mRNA-decapping protein 3-like [K12615]
EDC4 (100093424): enhancer of mRNA decapping 4 [K12616]
PATL1 (100084972): protein PAT1 homolog 1-like [K12617]
XRN1 (100077938): 5'-3' exoribonuclease 1-like [K12618; EC 3.1.13.-]
XRN2 (100074900): 5'-3' exoribonuclease 2 [K12619; EC 3.1.13.-]
LSM2 (100091911): uncharacterized LOC100091911 [K12621]
LSM3 (100075732): U6 snRNA-associated Sm-like protein LSm3-like [K12622]
LSM4 (100091872): U6 snRNA-associated Sm-like protein LSm4-like [K12623]
LSM6 (100080021): U6 snRNA-associated Sm-like protein LSm6-like [K12625]
LSM7 (100075247): U6 snRNA-associated Sm-like protein LSm7-like [K12626]
LSM8 (100077583): N-alpha-acetyltransferase 38 [K12627]
ENO1 (100073745): alpha-enolase-like [K01689; EC 4.2.1.11]
PNPT1 (100079419): polyribonucleotide nucleotidyltransferase 1 [K00962; EC 2.7.7.8]
HSPA9 (100088977): stress-70 protein [K04043]
HSPD1 (100085979): heat shock 60kDa protein 1 (chaperonin) [K04077; EC 5.6.1.7]
